# Bacterial chemotaxis - Pseudomonas aeruginosa SCV20265
KEGG pathway paes02030
Organism: Pseudomonas aeruginosa SCV20265 (Prokaryotes > Bacteria > other Gammaproteobacteria > Pseudomonas)
The steps and any description are KEGG's general ones. This genome's genes are matched to them by orthology.
Class: Cellular Processes > Cell motility

Chemotaxis is the process by which cells sense chemical gradients in their environment and then move towards more favorable conditions. In chemotaxis, events at the receptors control autophosphorylation of the CheA histidine kinase, and the phosphohistidine is the substrate for the response regulator CheY, which catalyzes the transfer of the phosphoryl group to a conserved aspartate. The resulting CheY-P can interact with the switch mechanism in the motor. This interaction causes a change in behavior, such as in direction or speed of rotation of flagella.

## Interactions and regulation (reference wiring, genes placed by orthology)
  SCV20265_0183 [cheA]/SCV20265_3964 [cheA] activates SCV20265_0184 [cheY]/SCV20265_3966 [cheY], SCV20265_0178 [cheB]/SCV20265_3963 [cheB] and SCV20265_1697 [cheV] by phosphorylation.
  SCV20265_0178 [cheB]/SCV20265_3963 [cheB] activates and inhibits SCV20265_0181 [mcp] group (SCV20265_0181 [mcp], SCV20265_0185 [mcp], SCV20265_2186 [mcp], SCV20265_2598 [mcp], SCV20265_2600 [mcp], SCV20265_2682 [mcp], SCV20265_2694 [mcp], SCV20265_3461 [mcp], SCV20265_3765 [mcp], SCV20265_3804 [mcp], SCV20265_4001 [mcp], SCV20265_4163 [mcp], SCV20265_4859 [mcp], SCV20265_4877 [mcp], SCV20265_4880 [mcp], SCV20265_4881 [mcp], SCV20265_5149 [mcp], SCV20265_5269 [mcp], SCV20265_5503 [mcp], SCV20265_5575 [mcp], SCV20265_5745 [mcp]) and SCV20265_3854 [aer] by demethylation.
  SCV20265_3854 [aer] activates the complex of SCV20265_0182 [cheW]/SCV20265_3958 [cheW]/SCV20265_3959 [cheW] + SCV20265_0183 [cheA]/SCV20265_3964 [cheA].
  SCV20265_0181 [mcp] group activates the complex of SCV20265_0182 [cheW]/SCV20265_3958 [cheW]/SCV20265_3959 [cheW] + SCV20265_0183 [cheA]/SCV20265_3964 [cheA].
  SCV20265_0184 [cheY]/SCV20265_3966 [cheY] acts indirectly on the complex of SCV20265_3978 [fliN] + SCV20265_3979 [fliM] + SCV20265_4325 [fliG].
  The complex of SCV20265_3978 [fliN] + SCV20265_3979 [fliM] + SCV20265_4325 [fliG] acts indirectly on the complex of SCV20265_3962 [motA]/SCV20265_5614 [motA] + SCV20265_3961 [motB]/SCV20265_5613 [motB].
  SCV20265_0179 [cheD] activates SCV20265_0181 [mcp] group and SCV20265_3854 [aer].
  SCV20265_0180 [cheR]/SCV20265_1698 [cheR] activates and inhibits SCV20265_0181 [mcp] group and SCV20265_3854 [aer] by methylation.
  SCV20265_3965 [cheZ] inhibits SCV20265_0184 [cheY]/SCV20265_3966 [cheY] by dephosphorylation.
  SCV20265_3978 [fliN] inhibits SCV20265_0184 [cheY]/SCV20265_3966 [cheY] by dephosphorylation.
  D-Ribose activates SCV20265_3448 [rbsB].
  Dipeptide activates SCV20265_5123 [dppA] group (SCV20265_5123 [dppA], SCV20265_5124 [dppA], SCV20265_5127 [dppA], SCV20265_5130 [dppA], SCV20265_6043 [dppA]).

## Genes
  SCV20265_0181: Methyl-accepting chemotaxis protein I (serine chemoreceptor protein) [K03406]
  SCV20265_0185: Methyl-accepting chemotaxis protein [K03406]
  SCV20265_2186: Methyl-accepting chemotaxis protein [K03406]
  SCV20265_2598: Methyl-accepting chemotaxis protein [K03406]
  SCV20265_2600: Methyl-accepting chemotaxis protein [K03406]
  SCV20265_2682: Methyl-accepting chemotaxis protein I (serine chemoreceptor protein) [K03406]
  SCV20265_2694: Methyl-accepting chemotaxis protein I (serine chemoreceptor protein) [K03406]
  SCV20265_3461: Methyl-accepting chemotaxis protein [K03406]
  SCV20265_3765: Methyl-accepting chemotaxis protein I (serine chemoreceptor protein) [K03406]
  SCV20265_3804: Methyl-accepting chemotaxis protein I (serine chemoreceptor protein) [K03406]
  SCV20265_4001: Methyl-accepting chemotaxis protein [K03406]
  SCV20265_4163: Methyl-accepting chemotaxis protein I (serine chemoreceptor protein) [K03406]
  SCV20265_4859: Methyl-accepting chemotaxis protein [K03406]
  SCV20265_4877: Chemotactic transducer [K03406]
  SCV20265_4880: Chemotactic transducer [K03406]
  SCV20265_4881: Chemotactic transducer [K03406]
  SCV20265_5149: Methyl-accepting chemotaxis protein I (serine chemoreceptor protein) [K03406]
  SCV20265_5269: Methyl-accepting chemotaxis protein [K03406]
  SCV20265_5503: Methyl-accepting chemotaxis protein I (serine chemoreceptor protein) [K03406]
  SCV20265_5575: Methyl-accepting chemotaxis protein [K03406]
  SCV20265_5745: Methyl-accepting chemotaxis protein I [K03406]
  SCV20265_3854: Aerotaxis receptor Aer [K03776]
  SCV20265_3448: Ribose ABC transport system, periplasmic ribose-binding protein RbsB [K10439]
  SCV20265_5123: Dipeptide-binding ABC transporter, periplasmic substrate-binding component [K12368]
  SCV20265_5124: Dipeptide-binding ABC transporter, periplasmic substrate-binding component [K12368]
  SCV20265_5127: Dipeptide-binding ABC transporter, periplasmic substrate-binding component [K12368]
  SCV20265_5130: Dipeptide-binding ABC transporter, periplasmic substrate-binding component [K12368]
  SCV20265_6043: Dipeptide-binding ABC transporter, periplasmic substrate-binding component [K12368]
  SCV20265_0183: Signal transduction histidine kinase CheA [K03407; EC 2.7.13.3]
  SCV20265_3964: Signal transduction histidine kinase CheA [K03407; EC 2.7.13.3]
  SCV20265_0182: Positive regulator of CheA protein activity CheW [K03408]
  SCV20265_3958: Positive regulator of CheA protein activity (CheW) [K03408]
  SCV20265_3959: CheW domain protein [K03408]
  SCV20265_0184: Chemotaxis regulator - transmits chemoreceptor signals to flagelllar motor components CheY [K03413]
  SCV20265_3966: Chemotaxis regulator - transmits chemoreceptor signals to flagelllar motor components CheY [K03413]
  SCV20265_3965: Chemotaxis response - phosphatase CheZ [K03414]
  SCV20265_0178: Chemotaxis response regulator protein-glutamate methylesterase CheB [K03412; EC 3.1.1.61, 3.5.1.44]
  SCV20265_3963: Chemotaxis response regulator protein-glutamate methylesterase CheB [K03412; EC 3.1.1.61, 3.5.1.44]
  SCV20265_1697: Chemotaxis protein CheV [K03415]
  SCV20265_0179: Chemotaxis protein CheD [K03411; EC 3.5.1.44]
  SCV20265_0180: Chemotaxis protein methyltransferase CheR [K00575; EC 2.1.1.80]
  SCV20265_1698: Chemotaxis protein methyltransferase CheR [K00575; EC 2.1.1.80]
  SCV20265_4325: Flagellar motor switch protein FliG [K02410]
  SCV20265_3979: Flagellar motor switch protein FliM [K02416]
  SCV20265_3978: Flagellar motor switch protein FliN [K02417]
  SCV20265_3962: Flagellar motor rotation protein MotA [K02556]
  SCV20265_5614: Flagellar motor rotation protein MotA [K02556]
  SCV20265_3961: Flagellar motor rotation protein MotB [K02557]
  SCV20265_5613: Flagellar motor rotation protein MotB [K02557]
